Mureine biosynthesis in Clavibacter michiganensis sub sepedonicus ATCC 33113

Genome GCF_000069225.1 (Actinomycetota); 11 of 11 orthologous groups present.

- MurA, UDP-N-acetylglucosamine enolpyruvyl transferase (COG0766; EC 2.5.1.7): CMS_RS10140 (WP_012299370.1, 456 aa)
- MurB, UDP-N-acetylmuramate dehydrogenase (COG0812; 1.3.1.98): CMS_RS12930 (WP_012299875.1, 384 aa)
- MurC, UDP-N-acetylmuramate-alanine ligase (COG0773; EC 6.3.2.8): CMS_RS06795 (WP_012298752.1, 476 aa)
- MurD, UDP-N-acetylmuramoylalanine-D-glutamate ligase (COG0771; EC 6.3.2.9): CMS_RS06780 (WP_012298749.1, 514 aa)
- MurE, UDP-N-acetylmuramyl tripeptide synthase (COG0769; EC 6.3.2.13): CMS_RS06765 (WP_012298746.1, 514 aa), CMS_RS08110 (WP_012298996.1, 438 aa)
- MurF, UDP-N-acetylmuramyl pentapeptide synthase (COG0770; EC 6.3.2.10): CMS_RS06770 (WP_041464927.1, 469 aa)
- Rfe, UDP-N-acetylmuramyl pentapeptide phosphotransferase/UDP-N-acetylglucosamine-1-phosphate transferase (COG0472; EC 2.7.8.13): CMS_RS06775 (WP_012298748.1, 369 aa), CMS_RS07365 (WP_012298863.1, 439 aa)
- MurG, UDP-N-acetylglucosamine:LPS N-acetylglucosamine transferase (COG0707; EC 2.4.1.227): CMS_RS06790 (WP_012298751.1, 367 aa)
- MurI, Glutamate racemase (COG0796; EC 5.1.1.3): CMS_RS10400 (WP_012299415.1, 294 aa)
- DdlA, D-alanine-D-alanine ligase (COG1181; EC 6.3.2.4): CMS_RS04180 (WP_012298255.1, 335 aa), CMS_RS10125 (WP_041464608.1, 369 aa), CMS_RS15290 (WP_012300310.1, 321 aa)
- Alr, Alanine racemase (COG0787; EC 5.1.1.1): CMS_RS02585 (WP_012297964.1, 385 aa), CMS_RS02590 (WP_012297965.1, 578 aa)
